# Polyketide sugar unit biosynthesis - Aliinostoc sp. HNIBRCY26
KEGG pathway alih00523
Organism: Aliinostoc sp. HNIBRCY26 (Prokaryotes > Bacteria > Cyanobacteriota > Aliinostoc)
The steps and any description are KEGG's general ones. This genome's genes are matched to them by orthology.
Only part of this genome's gene assignments is listed here.
Class: Metabolism > Metabolism of terpenoids and polyketides

Reactions
  dTDP-glucose => dTDP-4-oxo-6-deoxy-D-glucose. dTDP-glucose <=> dTDP-4-oxo-6-deoxy-D-glucose + H2O (R06513, EC 4.2.1.46). Catalysed by dTDP-glucose 4,6-dehydratase: rfbB (ACQFX9_02845).
